MapMan bin: Multi-process regulation > phosphatidylinositol and inositol phosphate system > biosynthesis > lyso-phosphatidylinositol acyltransferase (LPIAT)
Species: Pisum sativum
Database: MapMan bin assignment (PLAZA 5.0)
Identifier: 27.5.1.2
Parent bin: Multi-process regulation > phosphatidylinositol and inositol phosphate system > biosynthesis

Genes assigned to this bin (1):
- Psat0s27g0040
